Pathway: Amino sugar and nucleotide sugar metabolism - Dietzia timorensis
KEGG pathway dtm00520
Organism: Dietzia timorensis (Prokaryotes > Bacteria > Actinomycetota > Dietzia)
Derived from the reference map by orthology, which does not show that the pathway is active here.
Class: Metabolism > Glycan biosynthesis and metabolism

## UDP-MurNAc biosynthesis, Fru-6P => UDP-MurNAc (module M00995, complete in this genome)
1) D-Fructose 6-phosphate => D-Glucosamine 6-phosphate. L-Glutamine + D-Fructose 6-phosphate <=> L-Glutamate + D-Glucosamine 6-phosphate (R00768, EC 2.6.1.16). Catalysed by glutamine---fructose-6-phosphate transaminase (isomerizing): BJL86_0899.
2) D-Glucosamine 6-phosphate <=> alpha-D-Glucosamine 1-phosphate. alpha-D-Glucosamine 1-phosphate <=> D-Glucosamine 6-phosphate (R02060, EC 5.4.2.10). Catalysed by phosphoglucosamine mutase: BJL86_0897.
3) alpha-D-Glucosamine 1-phosphate => N-Acetyl-alpha-D-glucosamine 1-phosphate. Acetyl-CoA + alpha-D-Glucosamine 1-phosphate <=> CoA + N-Acetyl-alpha-D-glucosamine 1-phosphate (R05332, EC 2.3.1.157). Catalysed by bifunctional UDP-N-acetylglucosamine pyrophosphorylase / glucosamine-1-phosphate N-acetyltransferase: BJL86_2198.
4) N-Acetyl-alpha-D-glucosamine 1-phosphate => UDP-N-acetyl-alpha-D-glucosamine. UTP + N-Acetyl-alpha-D-glucosamine 1-phosphate <=> Diphosphate + UDP-N-acetyl-alpha-D-glucosamine (R00416, EC 2.7.7.23). Catalysed by bifunctional UDP-N-acetylglucosamine pyrophosphorylase / glucosamine-1-phosphate N-acetyltransferase: BJL86_2198.
5) UDP-N-acetyl-alpha-D-glucosamine => UDP-N-acetyl-3-(1-carboxyvinyl)-D-glucosamine. Phosphoenolpyruvate + UDP-N-acetyl-alpha-D-glucosamine <=> UDP-N-acetyl-3-(1-carboxyvinyl)-D-glucosamine + Orthophosphate (R00660, EC 2.5.1.7). Catalysed by UDP-N-acetylglucosamine 1-carboxyvinyltransferase: BJL86_0811.
6) UDP-N-acetyl-3-(1-carboxyvinyl)-D-glucosamine => UDP-N-acetylmuramate. UDP-N-acetylmuramate + NAD+ <=> UDP-N-acetyl-3-(1-carboxyvinyl)-D-glucosamine + NADH + H+ (R03191, EC 1.3.1.98). Catalysed by UDP-N-acetylmuramate dehydrogenase: BJL86_2720. Alternatively: UDP-N-acetylmuramate + NADP+ <=> UDP-N-acetyl-3-(1-carboxyvinyl)-D-glucosamine + NADPH + H+ (R03192, EC 1.3.1.98). Catalysed by UDP-N-acetylmuramate dehydrogenase: BJL86_2720.

## GDP-Man biosynthesis, Fru-6P => GDP-Man (module M01000, complete in this genome)
1) D-Fructose 6-phosphate <=> D-Mannose 6-phosphate. D-Mannose 6-phosphate <=> D-Fructose 6-phosphate (R00772, EC 5.3.1.8). Catalysed by mannose-6-phosphate isomerase: BJL86_1025.
2) D-Mannose 6-phosphate <=> D-Mannose 1-phosphate (R01818, EC 5.4.2.8). Catalysed by phosphomannomutase: BJL86_1023.
3) D-Mannose 1-phosphate <=> GDP-mannose. GTP + D-Mannose 1-phosphate <=> Diphosphate + GDP-mannose (R00885, EC 2.7.7.13). Catalysed by mannose-1-phosphate guanylyltransferase: BJL86_1018.

## UDP-Galf biosynthesis, UDP-Glc => UDP-Galf (module M01004, complete in this genome)
1) UDP-glucose <=> UDP-alpha-D-galactose (R00291, EC 5.1.3.2). Catalysed by UDP-glucose 4-epimerase: BJL86_1539, BJL86_2650, BJL86_2679.
2) UDP-alpha-D-galactose <=> UDP-alpha-D-galactofuranose (R00505, EC 5.4.99.9). Catalysed by UDP-galactopyranose mutase: BJL86_0223.

## UDP-Glc biosynthesis, Glc => UDP-Glc (module M00549, partly present)
1) alpha-D-Glucose => alpha-D-Glucose 6-phosphate. Polyphosphate + alpha-D-Glucose <=> Polyphosphate + alpha-D-Glucose 6-phosphate (R02189, EC 2.7.1.63). Catalysed by polyphosphate glucokinase: BJL86_1556.
2) alpha-D-Glucose 6-phosphate <=> D-Glucose 1-phosphate. Reaction R00959. No gene is listed for this step.
3) D-Glucose 1-phosphate <=> UDP-glucose. UTP + D-Glucose 1-phosphate <=> Diphosphate + UDP-glucose (R00289, EC 2.7.7.9). Catalysed by UTP--glucose-1-phosphate uridylyltransferase: BJL86_2264.

## Further reactions
  UDP-glucose => UDP-glucuronate. UDP-glucose + H2O + 2 NAD+ <=> UDP-glucuronate + 2 NADH + 2 H+ (R00286, EC 1.1.1.22). Catalysed by UDPglucose 6-dehydrogenase: BJL86_2947.
  Chitobiose => N-Acetyl-D-glucosamine. Chitobiose + H2O <=> 2 N-Acetyl-D-glucosamine (R00022, EC 3.2.1.52). Catalysed by beta-N-acetylhexosaminidase: BJL86_3070.
  alpha-D-Glucose 6-phosphate <=> beta-D-Fructose 6-phosphate (R02740, EC 5.3.1.9). Catalysed by glucose-6-phosphate isomerase: BJL86_2310.
  alpha-D-Glucose 6-phosphate <=> D-Fructose 6-phosphate (R13199, EC 5.3.1.9). Catalysed by glucose-6-phosphate isomerase: BJL86_2310.
  D-Glucose 1-phosphate => dTDP-glucose. dTTP + D-Glucose 1-phosphate <=> Diphosphate + dTDP-glucose (R02328, EC 2.7.7.24). Catalysed by glucose-1-phosphate thymidylyltransferase: BJL86_2566.
  UDP-L-arabinose <=> UDP-L-arabinofuranose (R09009, EC 5.4.99.9). Catalysed by UDP-galactopyranose mutase: BJL86_0223.

## Modules complete in this genome
  UDP-GlcNAc biosynthesis, prokaryotes, Fru-6P => UDP-GlcNAc (M00909)
  UDP-MurNAc biosynthesis, Fru-6P => UDP-MurNAc (M00995)
  UDP-Galf biosynthesis, UDP-Glc => UDP-Galf (M01004)
  GDP-Man biosynthesis, Fru-6P => GDP-Man (M01000)
